A KEGG organism pathway
Organism: Fuscovulum ytuae (Prokaryotes > Bacteria > Alphaproteobacteria > Fuscovulum)
The steps and any description are KEGG's general ones. This genome's genes are matched to them by orthology.
Only part of this genome's gene assignments is listed here.

## Reaction sequence 1
Step 1: Pyruvate + Thiamin diphosphate => 2-(alpha-Hydroxyethyl)thiamine diphosphate. Pyruvate + Thiamin diphosphate <=> 2-(alpha-Hydroxyethyl)thiamine diphosphate + CO2 (R00014, EC 1.2.4.1). Catalysed by pyruvate dehydrogenase E1 component subunit alpha: pdhA (QF092_04525); pyruvate dehydrogenase E1 component subunit beta: QF092_04530.
Step 2: 2-(alpha-Hydroxyethyl)thiamine diphosphate + Enzyme N6-(lipoyl)lysine <=> [Dihydrolipoyllysine-residue acetyltransferase] S-acetyldihydrolipoyllysine + Thiamin diphosphate (R03270, EC 1.2.4.1). Catalysed by pyruvate dehydrogenase E1 component subunit alpha: pdhA; pyruvate dehydrogenase E1 component subunit beta: QF092_04530.
Step 3: [Dihydrolipoyllysine-residue acetyltransferase] S-acetyldihydrolipoyllysine => Acetyl-CoA + Enzyme N6-(dihydrolipoyl)lysine. Acetyl-CoA + Enzyme N6-(dihydrolipoyl)lysine <=> CoA + [Dihydrolipoyllysine-residue acetyltransferase] S-acetyldihydrolipoyllysine (R02569, EC 2.3.1.12). Catalysed by pyruvate dehydrogenase E2 component (dihydrolipoyllysine-residue acetyltransferase): QF092_04535.
Alternative to steps 1-3: Pyruvate => Acetyl-CoA. Pyruvate + CoA + NAD+ <=> Acetyl-CoA + CO2 + NADH + H+ (R00209, EC 1.2.1.104). Catalysed by pyruvate dehydrogenase E1 component subunit alpha: pdhA; pyruvate dehydrogenase E1 component subunit beta: QF092_04530; dihydrolipoyl dehydrogenase: lpdA (QF092_03490), lpdA (QF092_08975); pyruvate dehydrogenase E2 component (dihydrolipoyllysine-residue acetyltransferase): QF092_04535.
Step 4: Enzyme N6-(dihydrolipoyl)lysine <=> Enzyme N6-(lipoyl)lysine. Enzyme N6-(dihydrolipoyl)lysine + NAD+ <=> Enzyme N6-(lipoyl)lysine + NADH + H+ (R07618, EC 1.8.1.4). Catalysed by dihydrolipoyl dehydrogenase: lpdA.

## Reaction sequence 2
Step 1: Octanoyl-[acp] => [Lipoyl-carrier protein E2]-N6-octanoyl-L-lysine. Octanoyl-[acp] + Lipoyl-carrier protein E2 <=> [Lipoyl-carrier protein E2]-N6-octanoyl-L-lysine + Acyl-carrier protein (R12427, EC 2.3.1.181). Catalysed by lipoyl(octanoyl) transferase: lipB (QF092_00330).
Step 2: [Lipoyl-carrier protein E2]-N6-octanoyl-L-lysine => Enzyme N6-(dihydrolipoyl)lysine. [Lipoyl-carrier protein E2]-N6-octanoyl-L-lysine + [Fe-S] cluster scaffold protein carrying a [4Fe-4S]2+ cluster + 2 S-Adenosyl-L-methionine + 2 Reduced [2Fe-2S] ferredoxin + 8 H+ <=> Enzyme N6-(dihydrolipoyl)lysine + [Fe-S] cluster scaffold protein + 2 Hydrogen sulfide + 4 Fe2+ + 2 L-Methionine + 2 5'-Deoxyadenosine + 2 Oxidized [2Fe-2S] ferredoxin (R12423, EC 2.8.1.8). Catalysed by lipoyl synthase: lipA (QF092_04240).
Step 3: From the substrate of step 1: Octanoyl-[acp] => [Glycine cleavage system H]-N6-octanoyl-L-lysine. Octanoyl-[acp] + Glycine cleavage system H <=> [Glycine cleavage system H]-N6-octanoyl-L-lysine + Acyl-carrier protein (R12428, EC 2.3.1.181). Catalysed by lipoyl(octanoyl) transferase: lipB.
Step 4: [Glycine cleavage system H]-N6-octanoyl-L-lysine => Dihydrolipoylprotein. [Glycine cleavage system H]-N6-octanoyl-L-lysine + [Fe-S] cluster scaffold protein carrying a [4Fe-4S]2+ cluster + 2 S-Adenosyl-L-methionine + 2 Reduced [2Fe-2S] ferredoxin + 8 H+ <=> Dihydrolipoylprotein + [Fe-S] cluster scaffold protein + 2 Hydrogen sulfide + 4 Fe2+ + 2 L-Methionine + 2 5'-Deoxyadenosine + 2 Oxidized [2Fe-2S] ferredoxin (R12424, EC 2.8.1.8). Catalysed by lipoyl synthase: lipA.

## Reaction sequence 3
Step 1: Glycine + Lipoylprotein <=> [Protein]-S8-aminomethyldihydrolipoyllysine + CO2 (R03425, EC 1.4.4.2). Catalysed by glycine cleavage system P protein (glycine dehydrogenase): gcvP (QF092_18265).
Step 2: [Protein]-S8-aminomethyldihydrolipoyllysine + Tetrahydrofolate <=> Dihydrolipoylprotein + 5,10-Methylenetetrahydrofolate + Ammonia (R04125, EC 2.1.2.10). Catalysed by glycine cleavage system T protein (aminomethyltransferase): QF092_01070, QF092_01100, gcvT (QF092_18255), QF092_19775.
Step 3: Dihydrolipoylprotein <=> Lipoylprotein. Dihydrolipoylprotein + NAD+ <=> Lipoylprotein + NADH + H+ (R03815, EC 1.8.1.4). Catalysed by dihydrolipoyl dehydrogenase: lpdA.
Step 4: From the substrate of step 2: Glycine + Tetrahydrofolate => Ammonia + 5,10-Methylenetetrahydrofolate. Glycine + Tetrahydrofolate + NAD+ <=> 5,10-Methylenetetrahydrofolate + Ammonia + CO2 + NADH + H+ (R01221, EC 1.4.1.27). Catalysed by glycine cleavage system P protein (glycine dehydrogenase): gcvP; dihydrolipoyl dehydrogenase: lpdA; glycine cleavage system T protein (aminomethyltransferase): QF092_01070, QF092_01100, gcvT, QF092_19775; glycine cleavage system H protein: gcvH (QF092_18260).

## Further reactions
2-Oxoglutarate + Thiamin diphosphate => 3-Carboxy-1-hydroxypropyl-ThPP. 2-Oxoglutarate + Thiamin diphosphate <=> 3-Carboxy-1-hydroxypropyl-ThPP + CO2 (R00621, EC 1.2.4.2). Catalysed by 2-oxoglutarate dehydrogenase E1 component: QF092_08960.
3-Carboxy-1-hydroxypropyl-ThPP + Enzyme N6-(lipoyl)lysine <=> [Dihydrolipoyllysine-residue succinyltransferase] S-succinyldihydrolipoyllysine + Thiamin diphosphate (R03316, EC 1.2.4.2). Catalysed by 2-oxoglutarate dehydrogenase E1 component: QF092_08960.
[Dihydrolipoyllysine-residue succinyltransferase] S-glutaryldihydrolipoyllysine => Enzyme N6-(dihydrolipoyl)lysine + Glutaryl-CoA. Glutaryl-CoA + Enzyme N6-(dihydrolipoyl)lysine <=> CoA + [Dihydrolipoyllysine-residue succinyltransferase] S-glutaryldihydrolipoyllysine (R02571, EC 2.3.1.61). Catalysed by 2-oxoglutarate dehydrogenase E2 component (dihydrolipoamide succinyltransferase): odhB (QF092_08965).
[Dihydrolipoyllysine-residue succinyltransferase] S-succinyldihydrolipoyllysine => Succinyl-CoA + Enzyme N6-(dihydrolipoyl)lysine. Succinyl-CoA + Enzyme N6-(dihydrolipoyl)lysine <=> CoA + [Dihydrolipoyllysine-residue succinyltransferase] S-succinyldihydrolipoyllysine (R02570, EC 2.3.1.61). Catalysed by 2-oxoglutarate dehydrogenase E2 component (dihydrolipoamide succinyltransferase): odhB.

Name of this pathway: Lipoic acid metabolism - Fuscovulum ytuae
KEGG pathway fyt00785
Class: Metabolism > Metabolism of cofactors and vitamins

## Modules complete in this genome
Glycine cleavage system (M00621)
Pyruvate oxidation, pyruvate => acetyl-CoA (M00307)
Lipoic acid biosynthesis, plants and bacteria, octanoyl-ACP => dihydrolipoyl-E2/H (M00881)
